Organism: Rattus norvegicus (translated from human by orthology)
Modification: phosphorylation
Evidence: text mining, prediction, high-throughput screens or automatic expansion of pathway diagrams; not curated as such by hand; the effect may be indirect

Proteins and sites reported downstream:
- Pdpk1: Ser244 [REACH; PMID 28430130]

Upstream protein: Timp1
Protein name: Metalloproteinase inhibitor 1